Organism: Bacillus thermotolerans. Proteins placed by automatic annotation (unreviewed entries).

Sub-pathway: iminoaspartate from L-aspartate (oxidase route)
Step 1 of 1: L-aspartate oxidase (EC 1.4.3.16). Genes: QY95_01667 (A0A0F5IE18)
  L-aspartate + O2 = iminosuccinate + H2O2 [RHEA:25876]

Sub-pathway: nicotinate D-ribonucleotide from nicotinate
Step 1 of 1: nicotinate phosphoribosyltransferase (EC 6.3.4.21). Genes: QY95_01931 (A0A0F5HR06), QY95_03749 (A0A0F5IB98)
  5-phospho-alpha-D-ribose 1-diphosphate + nicotinate + ATP + H2O = nicotinate beta-D-ribonucleotide + ADP + phosphate + diphosphate [RHEA:36163]

Sub-pathway: quinolinate from L-kynurenine
Step 2 of 3: kynureninase (EC 3.7.1.3). Genes: kynU (QY95_03910, A0A0F5HME8)
  3-hydroxy-L-kynurenine + H2O = 3-hydroxyanthranilate + L-alanine + H(+) [RHEA:25143]
  L-kynurenine + H2O = anthranilate + L-alanine + H(+) [RHEA:16813]

Sub-pathway: quinolinate from iminoaspartate
Step 1 of 1: quinolinate synthase (EC 2.5.1.72). Genes: nadA (QY95_01669, A0A0F5ICW0)
  iminosuccinate + dihydroxyacetone phosphate = quinolinate + phosphate + 2 H2O + H(+) [RHEA:25888]

Sub-pathway: nicotinate D-ribonucleotide from quinolinate
Step 1 of 1: nicotinate-nucleotide diphosphorylase (carboxylating) (EC 2.4.2.19). Genes: QY95_01668 (A0A0F5ID77)
  nicotinate beta-D-ribonucleotide + CO2 + diphosphate = quinolinate + 5-phospho-alpha-D-ribose 1-diphosphate + 2 H(+) [RHEA:12733]

Sub-pathway: deamido-NAD(+) from nicotinate D-ribonucleotide
Step 1 of 1: nicotinate-nucleotide adenylyltransferase (EC 2.7.7.18). Genes: nadD (QY95_02158, A0A0F5IDC5)
  nicotinate beta-D-ribonucleotide + ATP + H(+) = deamido-NAD(+) + diphosphate [RHEA:22860]

Sub-pathway: NAD(+) from deamido-NAD(+) (ammonia route)
Step 1 of 1: NAD(+) synthase (EC 6.3.1.5). Genes: nadE (QY95_01930, A0A0F5HRT7)
  deamido-NAD(+) + NH4(+) + ATP = AMP + diphosphate + NAD(+) + H(+) [RHEA:21188]

Pathway: NAD(+) biosynthesis (cofactor biosynthesis) in Bacillus thermotolerans.
